Carbapenem biosynthesis - Bordetella avium
KEGG pathway bav00332
Organism: Bordetella avium (Prokaryotes > Bacteria > Betaproteobacteria > Bordetella)
The steps and any description are KEGG's general ones. This genome's genes are matched to them by orthology.
Class: Metabolism > Biosynthesis of other secondary metabolites

Reactions:
  L-Glutamate => L-Glutamyl 5-phosphate. ATP + L-Glutamate <=> ADP + L-Glutamyl 5-phosphate (R00239, EC 2.7.2.11). Catalysed by glutamate 5-kinase: proB (BAV0256).
  L-Glutamyl 5-phosphate => L-Glutamate 5-semialdehyde. L-Glutamate 5-semialdehyde + Orthophosphate + NADP+ <=> L-Glutamyl 5-phosphate + NADPH + H+ (R03313, EC 1.2.1.41). Catalysed by glutamate-5-semialdehyde dehydrogenase: proA (BAV2495).
